Pyridoxal 5'-phosphate salvage in Alkanindiges hydrocarboniclasticus

Class: Cofactor metabolism. Proteins placed by automatic annotation (unreviewed entries).

Sub-pathway: pyridoxal 5'-phosphate from pyridoxine 5'-phosphate
Step 1 of 1: pyridoxal 5'-phosphate synthase (EC 1.4.3.5). Genes: pdxH (BKE30_07755, A0A1S8CVE2)
  pyridoxine 5'-phosphate + O2 = pyridoxal 5'-phosphate + H2O2 [RHEA:15149]
  pyridoxamine 5'-phosphate + O2 + H2O = pyridoxal 5'-phosphate + H2O2 + NH4(+) [RHEA:15817]
